Malonyl-CoA biosynthesis in Fontimonas thermophila

Class: Lipid metabolism. Proteins placed by automatic annotation (unreviewed entries).

Sub-pathway: malonyl-CoA from acetyl-CoA
Step 1 of 1: biotin carboxylase (EC 6.3.4.14). Genes: SAMN04488120_105118 (A0A1I2J4S7)
  N(6)-biotinyl-L-lysyl-[protein] + hydrogencarbonate + ATP = N(6)-carboxybiotinyl-L-lysyl-[protein] + ADP + phosphate + H(+) [RHEA:13501]
Step 1 of 1: acetyl-CoA carboxytransferase (EC 2.1.3.15). Genes: accA (SAMN04488120_10223, A0A1I2HKV6), accD (SAMN04488120_102104, A0A1I2HQ13)
  N(6)-carboxybiotinyl-L-lysyl-[protein] + acetyl-CoA = N(6)-biotinyl-L-lysyl-[protein] + malonyl-CoA [RHEA:54728]
